A KEGG organism pathway
Organism: Bacillus paranthracis (Prokaryotes > Bacteria > Bacilli > Bacillus)
Genes are placed on KEGG's reference pathway by orthology. The organism may not use every step.
Only part of this genome's gene assignments is listed here.

[Reactions]
L-Glutamate => L-Glutamyl 5-phosphate. ATP + L-Glutamate <=> ADP + L-Glutamyl 5-phosphate (R00239, EC 2.7.2.11). Catalysed by glutamate 5-kinase: proB (NLJ82_14030).
L-Glutamyl 5-phosphate => L-Glutamate 5-semialdehyde. L-Glutamate 5-semialdehyde + Orthophosphate + NADP+ <=> L-Glutamyl 5-phosphate + NADPH + H+ (R03313, EC 1.2.1.41). Catalysed by glutamate-5-semialdehyde dehydrogenase: proA (NLJ82_14025).

Name of this pathway: Carbapenem biosynthesis - Bacillus paranthracis
KEGG pathway bpan00332
Class: Metabolism > Biosynthesis of other secondary metabolites
